Nicotinate and nicotinamide metabolism - Spiroplasma ixodetis
KEGG pathway sixo00760
Organism: Spiroplasma ixodetis (Prokaryotes > Bacteria > Mycoplasmatota > Spiroplasma)
Derived from the reference map by orthology, which does not show that the pathway is active here.
Only part of this genome's gene assignments is listed here.
Class: Metabolism > Metabolism of cofactors and vitamins

[Reactions]
Deamino-NAD+ => NAD+. ATP + Deamino-NAD+ + Ammonia <=> AMP + Diphosphate + NAD+ (R00189, EC 6.3.1.5). Catalysed by NAD+ synthase: nadE (SHM_24880).
Nicotinate D-ribonucleoside <=> Nicotinate. Nicotinate D-ribonucleoside + Orthophosphate <=> Nicotinate + alpha-D-Ribose 1-phosphate + H+ (R02295, EC 2.4.2.1). Catalysed by purine-nucleoside phosphorylase: SHM_03340.
Nicotinamide-beta-riboside <=> Nicotinamide. Nicotinamide-beta-riboside + Orthophosphate <=> Nicotinamide + alpha-D-Ribose 1-phosphate (R02294, EC 2.4.2.1). Catalysed by purine-nucleoside phosphorylase: SHM_03340.
